A KEGG organism pathway
Organism: Bordetella holmesii ATCC 51541 (Prokaryotes > Bacteria > Betaproteobacteria > Bordetella)
Genes are placed on KEGG's reference pathway by orthology. The organism may not use every step.

Reactions
3-Hydroxy-3-(4-methylpent-3-en-1-yl)glutaryl-CoA => 7-Methyl-3-oxo-6-octenoyl-CoA. 3-Hydroxy-3-(4-methylpent-3-en-1-yl)glutaryl-CoA <=> 7-Methyl-3-oxo-6-octenoyl-CoA + Acetate (R08090, EC 4.1.3.4). Catalysed by hydroxymethylglutaryl-CoA lyase: D560_0411, D560_1194.
7-Methyl-3-oxo-6-octenoyl-CoA => 5-Methylhex-4-enoyl-CoA. 7-Methyl-3-oxo-6-octenoyl-CoA + CoA <=> 5-Methylhex-4-enoyl-CoA + Acetyl-CoA (R08091, EC 2.3.1.16). Catalysed by acetyl-CoA acyltransferase: D560_2807.
(2E)-5-Methylhexa-2,4-dienoyl-CoA => 3-Hydroxy-5-methylhex-4-enoyl-CoA. (2E)-5-Methylhexa-2,4-dienoyl-CoA + H2O <=> 3-Hydroxy-5-methylhex-4-enoyl-CoA (R08093, EC 4.2.1.17). Catalysed by enoyl-CoA hydratase: D560_1742; 3-hydroxyacyl-CoA dehydrogenase / enoyl-CoA hydratase / 3-hydroxybutyryl-CoA epimerase: D560_2810.
3-Hydroxy-5-methylhex-4-enoyl-CoA => 5-Methyl-3-oxo-4-hexenoyl-CoA. 3-Hydroxy-5-methylhex-4-enoyl-CoA + NAD+ <=> 5-Methyl-3-oxo-4-hexenoyl-CoA + NADH + H+ (R08094, EC 1.1.1.35). Catalysed by 3-hydroxyacyl-CoA dehydrogenase / enoyl-CoA hydratase / 3-hydroxybutyryl-CoA epimerase: D560_2810.
5-Methyl-3-oxo-4-hexenoyl-CoA => 3-Methylcrotonyl-CoA. 5-Methyl-3-oxo-4-hexenoyl-CoA + CoA <=> 3-Methylcrotonyl-CoA + Acetyl-CoA (R08095, EC 2.3.1.16). Catalysed by acetyl-CoA acyltransferase: D560_2807.
cis-2-Methyl-5-isopropylhexa-2,5-dienoyl-CoA => 3-Hydroxy-2,6-dimethyl-5-methylene-heptanoyl-CoA. cis-2-Methyl-5-isopropylhexa-2,5-dienoyl-CoA + H2O <=> 3-Hydroxy-2,6-dimethyl-5-methylene-heptanoyl-CoA (R06411, EC 4.2.1.17). Catalysed by enoyl-CoA hydratase: D560_1742; 3-hydroxyacyl-CoA dehydrogenase / enoyl-CoA hydratase / 3-hydroxybutyryl-CoA epimerase: D560_2810.
trans-2-Methyl-5-isopropylhexa-2,5-dienoyl-CoA => 3-Hydroxy-2,6-dimethyl-5-methylene-heptanoyl-CoA. trans-2-Methyl-5-isopropylhexa-2,5-dienoyl-CoA + H2O <=> 3-Hydroxy-2,6-dimethyl-5-methylene-heptanoyl-CoA (R06412, EC 4.2.1.17). Catalysed by enoyl-CoA hydratase: D560_1742; 3-hydroxyacyl-CoA dehydrogenase / enoyl-CoA hydratase / 3-hydroxybutyryl-CoA epimerase: D560_2810.

The pathway described above: Pinene, camphor and geraniol degradation - Bordetella holmesii ATCC 51541
KEGG pathway bho00907
Class: Metabolism > Metabolism of terpenoids and polyketides
